EMBL GEMs Salinibacter ruber DSM 13855 DSM 13855 M31: Murein Biosynthesis
Organism: Salinibacter ruber DSM 13855 DSM 13855 M31
12 reactions and 6 genes.
The model file names no subsystems; reactions are grouped by the subsystem or pathway that their identifiers have in BiGG, VMH, KEGG or MetaCyc, so a group may be only a fragment of its pathway.

reaction | equation | compartment | EC | gene rule | PMID
N-Acetylneuraminate pyruvate-lyase | N-Acetyl-D-mannosamine + H2O + Phosphoenolpyruvate => N-Acetylneuraminate + Phosphate | cytosol | 2.5.1.56 | YP_444748.1 | -
Murein D,D-carboxypeptidase (murein5p3p) (periplasm) | H2O + Two linked disacharide pentapeptide and tripeptide murein units (uncrosslinked, middle of chain) => D-Alanine + Two linked disacharide tetrapeptide and tripeptide murein units (uncrosslinked, middle of chain) | periplasm | 3.4.16.4 | YP_445866.1 | -
Murein polymerizing transglycosylase | 2 Undecaprenyl-diphospho-N-acetylmuramoyl-(N-acetylglucosamine)-L-ala-D-glu-meso-2,6-diaminopimeloyl-D-ala-D-ala [cytosol] => 2 H+ [cytosol] + 2 Undecaprenyl diphosphate [cytosol] + Two linked disacharide pentapeptide murein units (uncrosslinked, middle of chain) [periplasm] | several | - | YP_444698.1 or YP_444824.1 or (YP_444639.1 and YP_444824.1) | -
Murein crosslinking transpeptidase 1A:(A2pm->D-ala) (periplasm) | Two linked disacharide pentapeptide murein units (uncrosslinked, middle of chain) => D-Alanine + Two disacharide linked murein units, pentapeptide crosslinked tetrapeptide (A2pm->D-ala) (middle of chain) | periplasm | - | YP_444824.1 or YP_446483.1 | -
Murein D,D-carboxypeptidase (murein5px4p) (periplasm) | H2O + Two disacharide linked murein units, pentapeptide crosslinked tetrapeptide (A2pm->D-ala) (middle of chain) => D-Alanine + Two disacharide linked murein units, tetrapeptide corsslinked tetrapeptide (A2pm->D-ala) (middle of chain) | periplasm | 3.4.16.4 | YP_445866.1 | -
Murein crosslinking transpeptidase 1B:(A2pm->A2pm) (periplasm) | Two linked disacharide pentapeptide murein units (uncrosslinked, middle of chain) => D-Alanyl-D-alanine + Two disacharide linked murein units, pentapeptide corsslinked tripeptide (A2pm->A2pm) (middle of chain) | periplasm | - | YP_444824.1 or YP_446483.1 | -
Murein L,D-carboxypeptidase (murein5px3p) (periplasm) | H2O + Two disacharide linked murein units, pentapeptide corsslinked tripeptide (A2pm->A2pm) (middle of chain) => D-Alanyl-D-alanine + Two disacharide linked murein units, tripeptide crosslinked tripeptide (A2pm->A2pm) (middle of chain) | periplasm | 3.4.17.13 | - | -
Murein D,D-carboxypeptidase (murein5p5p) (periplasm) | H2O + Two linked disacharide pentapeptide murein units (uncrosslinked, middle of chain) => D-Alanine + Two linked disacharide pentapeptide and tetrapeptide murein units (uncrosslinked, middle of chain) | periplasm | 3.4.16.4 | YP_445866.1 | -
Murein D,D-carboxypeptidase (murein5p4p) (periplasm) | H2O + Two linked disacharide pentapeptide and tetrapeptide murein units (uncrosslinked, middle of chain) => D-Alanine + Two linked disacharide tetrapeptide murein units (uncrosslinked, middle of chain) | periplasm | 3.4.16.4 | YP_445866.1 | -
Murein polymerizing transglycosylase 2 (three linked units) | Undecaprenyl-diphospho-N-acetylmuramoyl-(N-acetylglucosamine)-L-ala-D-glu-meso-2,6-diaminopimeloyl-D-ala-D-ala [cytosol] + Two linked disacharide pentapeptide murein units (uncrosslinked, middle of chain) [periplasm] => H+ [cytosol] + Undecaprenyl diphosphate [cytosol] + Three linked disacharide pentapeptide murein units (uncrosslinked, middle of chain) [periplasm] | several | - | YP_444824.1 or (YP_444639.1 and YP_444824.1) | -
Murein crosslinking transpeptidase 1A:(A2pm->D-ala) (periplasm) | Three linked disacharide pentapeptide murein units (uncrosslinked, middle of chain) => 2 D-Alanine + Three disacharide linked murein units (pentapeptide crosslinked tetrapeptide (A2pm->D-ala) tetrapeptide corsslinked tetrapeptide (A2pm->D-ala)) (middle of chain) | periplasm | - | YP_444824.1 or YP_446483.1 | -
Murein D,D-carboxypeptidase (murein5px4px4p) (periplasm) | H2O + Three disacharide linked murein units (pentapeptide crosslinked tetrapeptide (A2pm->D-ala) tetrapeptide corsslinked tetrapeptide (A2pm->D-ala)) (middle of chain) => D-Alanine + Three disacharide linked murein units (tetrapeptide crosslinked tetrapeptide (A2pm->D-ala) & tetrapeptide corsslinked tetrapeptide (A2pm->D-ala)) (middle of chain) | periplasm | 3.4.16.4 | YP_445866.1 | -